# Chromatin organisation > post-translational histone modification > histone lysine methylation > class-IV histone methyltransferase (ATXR)

Organism: Vaccinium macrocarpon
Source: MapMan bin assignment (PLAZA 5.0)

Genes assigned to this bin (2):
- vmacro06401
- vmacro12858

Identifier: 12.3.3.5
Parent bin: Chromatin organisation > post-translational histone modification > histone lysine methylation
